Pathway: Porphyrin metabolism - Mycolicibacterium farcinogenes
KEGG pathway mfg00860
Organism: Mycolicibacterium farcinogenes (Prokaryotes > Bacteria > Actinomycetota > Mycolicibacterium)
The steps and any description are KEGG's general ones. This genome's genes are matched to them by orthology.
Class: Metabolism > Metabolism of cofactors and vitamins

Porphyrins are a group of chemical compounds with the backbone ring structure consisting of four linked pyrrole units. Metal complexes of porphyrins, as well as those of corrinoids with the one-carbon shorter ring structure, play important biological roles. They include iron-containing heme, magnesium-containing chlorophyll, nickel-containing coenzyme F430 and cobalt-containing cobamide (such as vitamin B12 coenzyme) as shown in this map.

## Cobalamin biosynthesis, cobyrinate a,c-diamide => cobalamin (module M00122, complete in this genome)
Step 1: Cob(II)yrinate a,c diamide => Adenosyl cobyrinate a,c diamide. 2 ATP + 2 Cob(II)yrinate a,c diamide + [Reduced NADPH---hemoprotein reductase] <=> 2 Triphosphate + 2 Adenosyl cobyrinate a,c diamide + [Oxidized NADPH---hemoprotein reductase] (R12184, EC 2.5.1.17). Catalysed by cob(I)alamin adenosyltransferase: K6L26_10470; cob(I)alamin adenosyltransferase: cobO (K6L26_19935).
Step 2: Adenosyl cobyrinate a,c diamide => Adenosyl cobyrinate hexaamide. Adenosyl cobyrinate a,c diamide + 4 L-Glutamine + 4 ATP + 4 H2O <=> Adenosyl cobyrinate hexaamide + 4 L-Glutamate + 4 Orthophosphate + 4 ADP (R05225, EC 6.3.5.10). Catalysed by adenosylcobyric acid synthase: K6L26_20030.
Step 3: Adenosyl cobyrinate hexaamide => Adenosyl cobinamide. ATP + Adenosyl cobyrinate hexaamide + (R)-1-Aminopropan-2-ol <=> ADP + Orthophosphate + Adenosyl cobinamide (R07302, EC 6.3.1.10). Catalysed by adenosylcobinamide-phosphate synthase: K6L26_13190.
Step 4: Adenosyl cobinamide => Adenosyl cobinamide phosphate. Adenosyl cobinamide + ATP <=> Adenosyl cobinamide phosphate + ADP (R05221, EC 2.7.1.156). Catalysed by adenosylcobinamide kinase / adenosylcobinamide-phosphate guanylyltransferase: K6L26_13405. Alternatively: Adenosyl cobinamide + GTP <=> Adenosyl cobinamide phosphate + GDP (R06558, EC 2.7.1.156). Catalysed by adenosylcobinamide kinase / adenosylcobinamide-phosphate guanylyltransferase: K6L26_13405.
* Alternative to steps 3-4: Adenosyl cobyrinate hexaamide => Adenosyl cobinamide phosphate. Adenosyl cobyrinate hexaamide + D-1-Aminopropan-2-ol O-phosphate + ATP <=> Adenosyl cobinamide phosphate + ADP + Orthophosphate (R06529, EC 6.3.1.10). Catalysed by adenosylcobinamide-phosphate synthase: K6L26_13190.
Step 5: Adenosyl cobinamide phosphate => Adenosine-GDP-cobinamide. Adenosyl cobinamide phosphate + GTP <=> Adenosine-GDP-cobinamide + Diphosphate (R05222, EC 2.7.7.62). Catalysed by adenosylcobinamide kinase / adenosylcobinamide-phosphate guanylyltransferase: K6L26_13405.
Step 6: New starting compound: Dimethylbenzimidazole => N1-(5-Phospho-alpha-D-ribosyl)-5,6-dimethylbenzimidazole. Nicotinate D-ribonucleotide + Dimethylbenzimidazole <=> Nicotinate + N1-(5-Phospho-alpha-D-ribosyl)-5,6-dimethylbenzimidazole + H+ (R04148, EC 2.4.2.21). Catalysed by nicotinate-nucleotide--dimethylbenzimidazole phosphoribosyltransferase: cobT (K6L26_13400).
Step 7: N1-(5-Phospho-alpha-D-ribosyl)-5,6-dimethylbenzimidazole => alpha-Ribazole. N1-(5-Phospho-alpha-D-ribosyl)-5,6-dimethylbenzimidazole + H2O <=> alpha-Ribazole + Orthophosphate (R04594, EC 3.1.3.73). Catalysed by ribonuclease H / adenosylcobalamin/alpha-ribazole phosphatase: K6L26_13225.
Step 8: Adenosine-GDP-cobinamide + alpha-Ribazole => Cobamide coenzyme. Cobamide coenzyme + GMP <=> Adenosine-GDP-cobinamide + alpha-Ribazole (R05223, EC 2.7.8.26). Catalysed by adenosylcobinamide-GDP ribazoletransferase: K6L26_13395.

## Heme biosynthesis, bacteria, glutamyl-tRNA => coproporphyrin III => heme (module M00926, complete in this genome)
Step 1: L-Glutamyl-tRNA(Glu) => (S)-4-Amino-5-oxopentanoate. L-Glutamyl-tRNA(Glu) + NADPH + H+ <=> (S)-4-Amino-5-oxopentanoate + tRNA(Glu) + NADP+ (R04109, EC 1.2.1.70). Catalysed by glutamyl-tRNA reductase: K6L26_26845.
Step 2: (S)-4-Amino-5-oxopentanoate => 5-Aminolevulinate. 5-Aminolevulinate <=> (S)-4-Amino-5-oxopentanoate (R02272, EC 5.4.3.8). Catalysed by glutamate-1-semialdehyde 2,1-aminomutase: hemL (K6L26_26760).
Step 3: 5-Aminolevulinate => Porphobilinogen. 2 5-Aminolevulinate <=> Porphobilinogen + 2 H2O (R00036, EC 4.2.1.24). Catalysed by porphobilinogen synthase: hemB (K6L26_26830).
Step 4: Porphobilinogen => Hydroxymethylbilane. 4 Porphobilinogen + H2O <=> Hydroxymethylbilane + 4 Ammonia (R00084, EC 2.5.1.61). Catalysed by hydroxymethylbilane synthase: hemC (K6L26_26840).
Step 5: Hydroxymethylbilane => Uroporphyrinogen III. Hydroxymethylbilane <=> Uroporphyrinogen III + H2O (R03165, EC 4.2.1.75). Catalysed by uroporphyrinogen-III synthase: K6L26_29700; uroporphyrinogen III methyltransferase / synthase: K6L26_26835.
Step 6: Uroporphyrinogen III => Coproporphyrinogen III. Uroporphyrinogen III <=> Coproporphyrinogen III + 4 CO2 (R03197, EC 4.1.1.37). Catalysed by uroporphyrinogen decarboxylase: hemE (K6L26_19140).
Step 7: Coproporphyrinogen III => Coproporphyrin III. Coproporphyrinogen III + 3 Oxygen <=> Coproporphyrin III + 3 Hydrogen peroxide (R04178, EC 1.3.3.15). Catalysed by protoporphyrinogen/coproporphyrinogen III oxidase: K6L26_16765, K6L26_19135.
Step 8: Coproporphyrin III => Fe-coproporphyrin III. Fe-coproporphyrin III + 2 H+ <=> Coproporphyrin III + Fe2+ (R11329, EC 4.99.1.9). Catalysed by protoporphyrin/coproporphyrin ferrochelatase: K6L26_17715.
Step 9: Fe-coproporphyrin III => Heme. Fe-coproporphyrin III + 2 Hydrogen peroxide <=> Heme + 2 CO2 + 4 H2O (R11522, EC 1.3.98.5). Catalysed by hydrogen peroxide-dependent heme synthase: K6L26_19130.

## Siroheme biosynthesis, glutamyl-tRNA => siroheme (module M00846, complete in this genome)
Step 1: L-Glutamyl-tRNA(Glu) => (S)-4-Amino-5-oxopentanoate. Reaction R04109 (K6L26_26845), as in step 1 of module M00926.
Step 2: (S)-4-Amino-5-oxopentanoate => 5-Aminolevulinate. Reaction R02272 (hemL), as in step 2 of module M00926.
Step 3: 5-Aminolevulinate => Porphobilinogen. Reaction R00036 (hemB), as in step 3 of module M00926.
Step 4: Porphobilinogen => Hydroxymethylbilane. Reaction R00084 (hemC), as in step 4 of module M00926.
Step 5: Hydroxymethylbilane => Uroporphyrinogen III. Reaction R03165 (K6L26_29700, K6L26_26835), as in step 5 of module M00926.
Step 6: Uroporphyrinogen III => Precorrin 2. 2 S-Adenosyl-L-methionine + Uroporphyrinogen III <=> 2 S-Adenosyl-L-homocysteine + Precorrin 2 (R03194, EC 2.1.1.107). Catalysed by uroporphyrin-III C-methyltransferase / precorrin-2 dehydrogenase / sirohydrochlorin ferrochelatase: cobA (K6L26_19925); uroporphyrinogen III methyltransferase / synthase: K6L26_26835.
Step 7: Precorrin 2 => Sirohydrochlorin. Precorrin 2 + NAD+ <=> Sirohydrochlorin + NADH + H+ (R03947, EC 1.3.1.76). Catalysed by uroporphyrin-III C-methyltransferase / precorrin-2 dehydrogenase / sirohydrochlorin ferrochelatase: cobA.
Step 8: Sirohydrochlorin => Siroheme. Siroheme + 2 H+ <=> Fe2+ + Sirohydrochlorin (R02864, EC 4.99.1.4). Catalysed by uroporphyrin-III C-methyltransferase / precorrin-2 dehydrogenase / sirohydrochlorin ferrochelatase: cobA.

## Cobalamin biosynthesis, aerobic, uroporphyrinogen III => precorrin 2 => cobyrinate a,c-diamide (module M00925, partly present)
Step 1: Uroporphyrinogen III => Precorrin 2. Reaction R03194 (cobA, K6L26_26835), as in step 6 of module M00846.
Step 2: Precorrin 2 => Precorrin 3A. S-Adenosyl-L-methionine + Precorrin 2 <=> S-Adenosyl-L-homocysteine + Precorrin 3A + H+ (R03948, EC 2.1.1.130). Catalysed by precorrin-2 C20-methyltransferase / precorrin-3B C17-methyltransferase: K6L26_14415.
Step 3: Precorrin 3A => Precorrin 3B. Precorrin 3A + Oxygen + NADH + H+ <=> Precorrin 3B + NAD+ + H2O (R05217, EC 1.14.13.83). Catalysed by precorrin-3B synthase: cobG (K6L26_14425).
Step 4: Precorrin 3B => Precorrin 4. S-Adenosyl-L-methionine + Precorrin 3B <=> S-Adenosyl-L-homocysteine + Precorrin 4 (R05180, EC 2.1.1.131). Catalysed by precorrin-2 C20-methyltransferase / precorrin-3B C17-methyltransferase: K6L26_14415.
Step 5: Precorrin 4 => Precorrin 5. S-Adenosyl-L-methionine + Precorrin 4 <=> S-Adenosyl-L-homocysteine + Precorrin 5 (R05181, EC 2.1.1.133). Catalysed by precorrin-4/cobalt-precorrin-4 C11-methyltransferase: cobM (K6L26_14395).
Step 6: Precorrin 5 => Precorrin 6X. Precorrin 6X + Acetate + S-Adenosyl-L-homocysteine <=> Precorrin 5 + S-Adenosyl-L-methionine + H2O (R05219, EC 2.1.1.152). Catalysed by precorrin-6A synthase: cobF (K6L26_07540).
Step 7: Precorrin 6X => Precorrin 6Y. Precorrin 6Y + NADP+ <=> Precorrin 6X + NADPH + H+ (R05150, EC 1.3.1.54). Catalysed by precorrin-6A/cobalt-precorrin-6A reductase: K6L26_14400.
Step 8: Precorrin 6Y => Precorrin 8X. 2 S-Adenosyl-L-methionine + Precorrin 6Y <=> 2 S-Adenosyl-L-homocysteine + Precorrin 8X + CO2 (R05149, EC 2.1.1.132). Catalysed by precorrin-6B C5,15-methyltransferase / cobalt-precorrin-6B C5,C15-methyltransferase: cbiE (K6L26_14390).
Step 9: Precorrin 8X <=> Hydrogenobyrinate (R05177, EC 5.4.99.61). Catalysed by precorrin-8X/cobalt-precorrin-8 methylmutase: K6L26_14420.
Step 10: Hydrogenobyrinate => Hydrogenobyrinate a,c diamide. Hydrogenobyrinate + 2 L-Glutamine + 2 ATP + 2 H2O <=> Hydrogenobyrinate a,c diamide + 2 Orthophosphate + 2 L-Glutamate + 2 ADP (R05224, EC 6.3.5.9). Catalysed by cobyrinic acid a,c-diamide synthase: K6L26_19930.
Step 11: Hydrogenobyrinate a,c diamide => Cob(II)yrinate a,c diamide. Hydrogenobyrinate a,c diamide + Cobalt ion + ATP + H2O <=> Cob(II)yrinate a,c diamide + Orthophosphate + ADP + H+ (R05227, EC 6.6.1.2). Catalysed by cobaltochelatase CobN: cobN (K6L26_14430).

## Heme biosynthesis, plants and bacteria, glutamate => heme (module M00121, partly present)
Step 1: L-Glutamate => L-Glutamyl-tRNA(Glu). tRNA(Glu) + L-Glutamate + ATP <=> L-Glutamyl-tRNA(Glu) + Diphosphate + AMP (R05578, EC 6.1.1.17). Catalysed by glutamyl-tRNA synthetase: gluQRS (K6L26_03625), gltX (K6L26_20870).
Step 2: L-Glutamyl-tRNA(Glu) => (S)-4-Amino-5-oxopentanoate. Reaction R04109 (K6L26_26845), as in step 1 of module M00926.
Step 3: (S)-4-Amino-5-oxopentanoate => 5-Aminolevulinate. Reaction R02272 (hemL), as in step 2 of module M00926.
Step 4: 5-Aminolevulinate => Porphobilinogen. Reaction R00036 (hemB), as in step 3 of module M00926.
Step 5: Porphobilinogen => Hydroxymethylbilane. Reaction R00084 (hemC), as in step 4 of module M00926.
Step 6: Hydroxymethylbilane => Uroporphyrinogen III. Reaction R03165 (K6L26_29700, K6L26_26835), as in step 5 of module M00926.
Step 7: Uroporphyrinogen III => Coproporphyrinogen III. Reaction R03197 (hemE), as in step 6 of module M00926.
Step 8: Coproporphyrinogen III => Protoporphyrinogen IX. Reaction R03220 or R06895. No gene is listed for this step.
Step 9: Protoporphyrinogen IX => Protoporphyrin. Protoporphyrinogen IX + 3 Oxygen <=> Protoporphyrin + 3 Hydrogen peroxide (R03222, EC 1.3.3.4). Catalysed by protoporphyrinogen/coproporphyrinogen III oxidase: K6L26_16765, K6L26_19135.
Step 10: Protoporphyrin => Heme. Protoporphyrin + Fe2+ <=> Heme + 2 H+ (R00310, EC 4.98.1.1). Catalysed by protoporphyrin/coproporphyrin ferrochelatase: K6L26_17715.

## Further reactions
* Cobalt-sirohydrochlorin => Cobalt-factor III. Cobalt-sirohydrochlorin + S-Adenosyl-L-methionine <=> Cobalt-factor III + S-Adenosyl-L-homocysteine (R05808, EC 2.1.1.151). Catalysed by precorrin-2 C20-methyltransferase / precorrin-3B C17-methyltransferase: K6L26_14415.
* Cobalt-precorrin 4 => Cobalt-precorrin 5A. Cobalt-precorrin 4 + S-Adenosyl-L-methionine <=> Cobalt-precorrin 5A + S-Adenosyl-L-homocysteine (R05810, EC 2.1.1.271). Catalysed by precorrin-4/cobalt-precorrin-4 C11-methyltransferase: cobM.
* Cobalt-precorrin 6 => Cobalt-dihydro-precorrin 6. Cobalt-precorrin 6 + NADH + H+ <=> Cobalt-dihydro-precorrin 6 + NAD+ (R05812, EC 1.3.1.106). Catalysed by precorrin-6A/cobalt-precorrin-6A reductase: K6L26_14400.
* Cobalt-dihydro-precorrin 6 => Cobalt-precorrin 7. Cobalt-dihydro-precorrin 6 + S-Adenosyl-L-methionine <=> Cobalt-precorrin 7 + S-Adenosyl-L-homocysteine + CO2 (R07774, EC 2.1.1.196). Catalysed by precorrin-6B C5,15-methyltransferase / cobalt-precorrin-6B C5,C15-methyltransferase: cbiE.
* Cobalt-precorrin 7 => Cobalt-precorrin 8. Cobalt-precorrin 7 + S-Adenosyl-L-methionine <=> Cobalt-precorrin 8 + S-Adenosyl-L-homocysteine (R07775, EC 2.1.1.289). Catalysed by precorrin-6B C5,15-methyltransferase / cobalt-precorrin-6B C5,C15-methyltransferase: cbiE.
* Cobalt-precorrin 8 <=> Cobyrinate (R05814, EC 5.4.99.60). Catalysed by precorrin-8X/cobalt-precorrin-8 methylmutase: K6L26_14420.
* Cobyrinate => Cob(II)yrinate a,c diamide. Cobyrinate + 2 L-Glutamine + 2 ATP + 2 H2O <=> Cob(II)yrinate a,c diamide + 2 L-Glutamate + 2 ADP + 2 Orthophosphate (R05815, EC 6.3.5.11). Catalysed by cobyrinic acid a,c-diamide synthase: K6L26_19930.
* Cob(I)yrinate a,c diamide => Adenosyl cobyrinate a,c diamide. Cob(I)yrinate a,c diamide + ATP <=> Adenosyl cobyrinate a,c diamide + Triphosphate (R05220, EC 2.5.1.17). Catalysed by cob(I)alamin adenosyltransferase: K6L26_10470; cob(I)alamin adenosyltransferase: cobO.
* Uroporphyrinogen I => Coproporphyrinogen I. Uroporphyrinogen I <=> Coproporphyrinogen I + 4 CO2 (R04972, EC 4.1.1.37). Catalysed by uroporphyrinogen decarboxylase: hemE.
* Protoporphyrin => Magnesium protoporphyrin. ATP + Protoporphyrin + Magnesium cation + H2O <=> ADP + Orthophosphate + Magnesium protoporphyrin + 2 H+ (R03877, EC 6.6.1.1). Catalysed by magnesium chelatase subunit D: K6L26_19940; magnesium chelatase subunit I: K6L26_07745.
* Fe2+ => Fe3+. Oxygen + 4 Fe2+ + 4 H+ <=> 4 Fe3+ + 2 H2O (R00078, EC 1.16.3.1). Catalysed by bacterioferritin: bfr (K6L26_15650); bacterioferritin B: K6L26_02760; multicopper oxidase: K6L26_16905.
* Biliverdin => Bilirubin. Bilirubin + Oxidised coenzyme F420-(gamma-Glu)n <=> Biliverdin + Reduced coenzyme F420-(gamma-Glu)n (R12481, EC 1.3.98.-). Catalysed by F420H(2)-dependent biliverdin reductase: K6L26_14380.
* Heme => Heme O. Heme + H2O + trans,trans-Farnesyl diphosphate <=> Heme O + Diphosphate (R07411, EC 2.5.1.141). Catalysed by heme o synthase: K6L26_17920.
* Heme O => Heme A. Heme O + H2O + 2 Acceptor <=> Heme A + 2 Reduced acceptor (R07412, EC 1.17.99.9). Catalysed by heme a synthase: K6L26_17855.
* Heme => Biliverdin + Fe2+. Heme + 6 Reduced ferredoxin + 3 Oxygen + 6 H+ <=> Biliverdin + Fe2+ + CO + 6 Oxidized ferredoxin + 3 H2O (R11579, EC 1.14.15.20). Catalysed by heme oxygenase (biliverdin-producing, ferredoxin): K6L26_19020.
* Heme => Biliverdin-IX-delta + Fe2+. Heme + 3 Reduced acceptor + 3 Oxygen <=> Biliverdin-IX-delta + CO + Fe2+ + 3 Acceptor + 3 H2O (R11816, EC 1.14.99.58). Catalysed by heme oxygenase (biliverdin-IX-beta and delta-forming): K6L26_02395.
* Heme => Biliverdin-IX-beta + Fe2+. Heme + 3 Reduced acceptor + 3 Oxygen <=> Biliverdin-IX-beta + CO + Fe2+ + 3 Acceptor + 3 H2O (R11817, EC 1.14.99.58). Catalysed by heme oxygenase (biliverdin-IX-beta and delta-forming): K6L26_02395.
* Cob(I)alamin => Cobamide coenzyme. ATP + Cob(I)alamin <=> Triphosphate + Cobamide coenzyme (R01492, EC 2.5.1.17). Catalysed by cob(I)alamin adenosyltransferase: K6L26_10470; cob(I)alamin adenosyltransferase: cobO.
* Cobinamide => Adenosyl cobinamide. ATP + Cobinamide <=> Triphosphate + Adenosyl cobinamide (R07268, EC 2.5.1.17). Catalysed by cob(I)alamin adenosyltransferase: K6L26_10470; cob(I)alamin adenosyltransferase: cobO.

## Modules complete in this genome
* Cobalamin biosynthesis, cobyrinate a,c-diamide => cobalamin (M00122)
* Siroheme biosynthesis, glutamyl-tRNA => siroheme (M00846)
* Heme biosynthesis, bacteria, glutamyl-tRNA => coproporphyrin III => heme (M00926)
